A KEGG organism pathway
Organism: Prevotella melaninogenica (Prokaryotes > Bacteria > Bacteroidota > Prevotella)
Genes are placed on KEGG's reference pathway by orthology. The organism may not use every step.

Reaction sequence 1 (genes listed for only part of it)
Step 1: D-Galactose <=> alpha-D-Galactose (R10619, EC 5.1.3.3). Catalysed by aldose 1-epimerase: HMPREF0659_A5511, HMPREF0659_A6476.
Step 2: alpha-D-Galactose => alpha-D-Galactose 1-phosphate. ATP + alpha-D-Galactose <=> ADP + alpha-D-Galactose 1-phosphate (R01092, EC 2.7.1.6). Catalysed by galactokinase: galK (HMPREF0659_A6474).
Step 3: alpha-D-Galactose 1-phosphate + UDP-glucose <=> UDP-alpha-D-galactose + D-Glucose 1-phosphate. Reaction R00955. No gene is listed for this step.
Step 4: UDP-alpha-D-galactose <=> UDP-glucose. UDP-glucose <=> UDP-alpha-D-galactose (R00291, EC 5.1.3.2). Catalysed by UDP-glucose 4-epimerase: galE (HMPREF0659_A6741).

Further reactions
D-Tagatose 6-phosphate <=> D-Tagatose 1,6-bisphosphate. D-Tagatose 6-phosphate + ATP <=> D-Tagatose 1,6-bisphosphate + ADP (R03236, EC 2.7.1.11). Catalysed by 6-phosphofructokinase 1: pfkA (HMPREF0659_A6485).
D-Tagatose 6-phosphate <=> D-Tagatose 1,6-bisphosphate. CTP + D-Tagatose 6-phosphate <=> CDP + D-Tagatose 1,6-bisphosphate (R03237, EC 2.7.1.11). Catalysed by 6-phosphofructokinase 1: pfkA.
D-Tagatose 6-phosphate <=> D-Tagatose 1,6-bisphosphate. UTP + D-Tagatose 6-phosphate <=> UDP + D-Tagatose 1,6-bisphosphate (R03238, EC 2.7.1.11). Catalysed by 6-phosphofructokinase 1: pfkA.
D-Tagatose 6-phosphate <=> D-Tagatose 1,6-bisphosphate. ITP + D-Tagatose 6-phosphate <=> IDP + D-Tagatose 1,6-bisphosphate (R03239, EC 2.7.1.11). Catalysed by 6-phosphofructokinase 1: pfkA.
Lactose => alpha-D-Glucose + D-Galactose. Lactose + H2O <=> alpha-D-Glucose + D-Galactose (R01678, EC 3.2.1.23). Catalysed by beta-galactosidase: HMPREF0659_A6062, HMPREF0659_A6982, HMPREF0659_A7183, HMPREF0659_A7262.
alpha-D-Glucose <=> alpha-D-Glucose 6-phosphate. ATP + alpha-D-Glucose <=> ADP + alpha-D-Glucose 6-phosphate (R01786, EC 2.7.1.2). Catalysed by glucokinase: HMPREF0659_A5916.
Galactan => D-Galactose. Galactan + H2O <=> D-Galactose + Galactan (R01105, EC 3.2.1.23). Catalysed by beta-galactosidase: HMPREF0659_A6062, HMPREF0659_A6982, HMPREF0659_A7183, HMPREF0659_A7262.
alpha-D-Galactosyl-(1->3)-1D-myo-inositol <=> D-Galactose + myo-Inositol. alpha-D-Galactosyl-(1->3)-1D-myo-inositol + H2O <=> myo-Inositol + D-Galactose (R01194, EC 3.2.1.22). Catalysed by alpha-galactosidase: HMPREF0659_A6322.
Raffinose => Sucrose. Raffinose + H2O <=> D-Galactose + Sucrose (R01103, EC 3.2.1.22). Catalysed by alpha-galactosidase: HMPREF0659_A6322.
Sucrose => D-Glucose + D-Fructose. Sucrose + H2O <=> D-Fructose + D-Glucose (R00801, EC 3.2.1.20). Catalysed by alpha-glucosidase: HMPREF0659_A6410.
Melibiose => D-Galactose + D-Glucose. Melibiose + H2O <=> D-Galactose + D-Glucose (R01101, EC 3.2.1.22). Catalysed by alpha-galactosidase: HMPREF0659_A6322.
Stachyose => D-Galactose + Raffinose. Stachyose + H2O <=> Raffinose + D-Galactose (R03634, EC 3.2.1.22). Catalysed by alpha-galactosidase: HMPREF0659_A6322.
D-Gal alpha 1->6D-Gal alpha 1->6D-Glucose => Melibiose + D-Galactose. D-Gal alpha 1->6D-Gal alpha 1->6D-Glucose + H2O <=> D-Galactose + Melibiose (R05549, EC 3.2.1.22). Catalysed by alpha-galactosidase: HMPREF0659_A6322.
D-Glucose 1-phosphate <=> alpha-D-Glucose 6-phosphate (R00959, EC 5.4.2.2). Catalysed by phosphoglucomutase: HMPREF0659_A6890.
3-beta-D-Galactosyl-sn-glycerol <=> Glycerol + D-Galactose. 3-beta-D-Galactosyl-sn-glycerol + H2O <=> D-Galactose + Glycerol (R01104, EC 3.2.1.22). Catalysed by alpha-galactosidase: HMPREF0659_A6322.
Epimelibiose <=> D-Mannose + D-Galactose. Epimelibiose + H2O <=> D-Mannose + D-Galactose (R01329, EC 3.2.1.22). Catalysed by alpha-galactosidase: HMPREF0659_A6322.
Melibiitol <=> D-Sorbitol + D-Galactose. Melibiitol + H2O <=> D-Sorbitol + D-Galactose (R02926, EC 3.2.1.22). Catalysed by alpha-galactosidase: HMPREF0659_A6322.

Name of this pathway: Galactose metabolism - Prevotella melaninogenica
KEGG pathway pmz00052
Class: Metabolism > Carbohydrate metabolism
